One subsystem of Gut microbiome atlas model msp_0653, a genome-scale metabolic model of Muribaculaceae bacterium sp2 (metagenomic species pangenome msp_0653): 19 reactions.
The model file names no subsystems; reactions are grouped by the subsystem or pathway that their identifiers have in BiGG, VMH, KEGG or MetaCyc, so a group may be only a fragment of its pathway.

1. beta-D-Glucoside glucohydrolase, EC 3.2.1.21
   H2O + CELB => 2 beta-D-Glucose  (cytosol)

2. 1,4-beta-D-Glucan glucohydrolase, EC 3.2.1.74, 3.2.1.21
   H2O + CELB => 2 D-Glucose  (cytosol)

3. Amylomaltase (maltotriose), EC 2.4.1.25
   Maltose + Amylotriose <=> D-Glucose + Maltotetraose  (cytosol)

4. Amylomaltase (maltotetraose), EC 2.4.1.25
   Maltose + Maltotetraose <=> D-Glucose + Maltopentaose  (cytosol)

5. Amylomaltase (maltopentaose), EC 2.4.1.25
   Maltose + Maltopentaose <=> D-Glucose + Maltohexaose  (cytosol)

6. UDP-D-glucuronate carboxy-lyase, EC 4.1.1.35
   H+ + UDPglucuronate <=> CO2 + UDP-xylose  (cytosol)

7. UDPglucuronate 4-epimerase, EC 5.1.3.6
   UDPglucuronate <=> UDPgalacturonate  (cytosol)

8. beta-D-Glucose 1-phosphate 1,6-phosphomutase, EC 5.4.2.6
   beta-D-Glucose 1-phosphate <=> beta-D-Glucose 6-phosphate  (cytosol)

9. Protein-N(pai)-phosphohistidine:sugar N(pai)-phosphotransferase, EC 2.7.1.69
   H+ + Sucrose + Protein N-pros-phosphohistidine => 6-Phosphosucrose + Protein histidine  (cytosol)

10. Dextrin 6-alpha-D-glucanohydrolase, EC 3.2.1.33
   H2O + Starch => D-Glucose + Amylose  (cytosol)

11. 1,4-alpha-D-Glucan:orthophosphate alpha-D-glucosyltransferase, EC 2.4.1.1
   Phosphate + H+ + Starch <=> Glucose-1-phosphate + Amylose  (cytosol)

12. ATP:alpha-D-glucose-1-phosphate adenyltransferase, EC 2.7.7.27
   ATP + Glucose-1-phosphate <=> PPi + ADPglucose  (cytosol)

13. Cyclomaltodextrin dextrin-hydrolase (decyclizing), EC 3.2.1.54
   H2O + Cyclomaltodextrin => Maltodextrin  (cytosol)

14. D-Glucoside glucohydrolase, EC 3.2.1.21
   H2O + D-Glucoside => D-Glucose + ROH  (cytosol)

15. rxn11965, EC 2.7.1.69
   H+ + TRHL + Protein N-pros-phosphohistidine => Trehalose 6-phosphate + Protein histidine  (cytosol)

16. alpha,alpha-Trehalose-6-phosphate phosphoglucohydrolase, EC 3.2.1.122, 3.2.1.93
   H2O + Trehalose 6-phosphate => D-Glucose + D-glucose-6-phosphate  (cytosol)

17. 1,4-alpha-D-Glucan maltohydrolase, EC 3.2.1.2
   Starch => 4 D-Glucose + Maltose  (cytosol)

18. alpha-D-Glucoside glucohydrolase, EC 3.2.1.20
   H2O + Maltose => 2 D-Glucose  (cytosol)

19. Protein-N(pai)-phosphohistidine:sugar N(pai)-phosphotransferase, EC 2.7.1.69
   H+ + Maltose + Protein N-pros-phosphohistidine => maltose-6-phosphate + Protein histidine  (cytosol)

Subsystem: Starch and sucrose metabolism